Protein biosynthesis > organelle machinery > translation initiation > methionyl-tRNA formyltransferase
Secale cereale, MapMan bin assignment (PLAZA 5.0)

Identifier: 17.7.3.1
Parent bin: Protein biosynthesis > organelle machinery > translation initiation

Genes assigned to this bin (1):
- GWHGASIY015731
